Sphingolipid metabolism - Dictyostelium discoideum (cellular slime mold)
KEGG pathway ddi00600
Organism: Dictyostelium discoideum (cellular slime mold) (Eukaryotes > Protists > Amoebozoa > Dictyostelia)
Genes are placed on KEGG's reference pathway by orthology. The organism may not use every step.
Class: Metabolism > Lipid metabolism

[Sphingosine degradation (module M00100, complete in this genome)]
1) Sphingosine => Sphingosine 1-phosphate. Sphingosine + ATP <=> Sphingosine 1-phosphate + ADP (R01926, EC 2.7.1.91). Catalysed by sphingosine kinase: sgkA (DDB_G0272522), sgkB (DDB_G0284545).
2) Sphingosine 1-phosphate => Ethanolamine phosphate. Sphingosine 1-phosphate <=> Ethanolamine phosphate + Hexadecenal (R06516, EC 4.1.2.27). Catalysed by sphinganine-1-phosphate aldolase: sglA (DDB_G0282819), sglB (DDB_G0280183).

[Sphingosine biosynthesis (module M00099, partly present)]
1) Palmitoyl-CoA => 3-Dehydrosphinganine. Palmitoyl-CoA + L-Serine <=> 3-Dehydrosphinganine + CoA + CO2 (R01281, EC 2.3.1.50). Catalysed by serine palmitoyltransferase: sptB (DDB_G0291283), sptA (DDB_G0268056).
2) 3-Dehydrosphinganine => Sphinganine. Sphinganine + NADP+ <=> 3-Dehydrosphinganine + NADPH + H+ (R02978, EC 1.1.1.102). Catalysed by 3-dehydrosphinganine reductase: ksrA-1 (DDB_G0272883), ksrA-2 (DDB_G0274015).
3) Sphinganine => Dihydroceramide. Reaction R06517. No gene is listed for this step.
4) Dihydroceramide => N-Acylsphingosine. Dihydroceramide + 2 Ferrocytochrome b5 + Oxygen + 2 H+ <=> N-Acylsphingosine + 2 Ferricytochrome b5 + 2 H2O (R06519, EC 1.14.19.17). Catalysed by sphingolipid 4-desaturase/C4-monooxygenase: desA (DDB_G0269738).
5) N-Acylsphingosine => Sphingosine. N-Acylsphingosine + H2O <=> Fatty acid + Sphingosine (R01494, EC 3.5.1.23). Catalysed by neutral ceramidase: dcd2A (DDB_G0293538), dcd2B (DDB_G0268374).

[Further reactions]
- Dihydroceramide => Sphinganine. Dihydroceramide + H2O <=> Fatty acid + Sphinganine (R06518, EC 3.5.1.23). Catalysed by dihydroceramidase: dcd3A (DDB_G0288359), dcd3B (DDB_G0269574); neutral ceramidase: dcd2A, dcd2B.
- Sphinganine => Sphinganine 1-phosphate. ATP + Sphinganine <=> ADP + Sphinganine 1-phosphate (R02976, EC 2.7.1.91). Catalysed by sphingosine kinase: sgkA, sgkB.
- Sphinganine 1-phosphate => Ethanolamine phosphate. Sphinganine 1-phosphate <=> Ethanolamine phosphate + Hexadecanal (R02464, EC 4.1.2.27). Catalysed by sphinganine-1-phosphate aldolase: sglA, sglB.
- Sphinganine 1-phosphate => Sphinganine. Sphinganine 1-phosphate + H2O <=> Sphinganine + Orthophosphate (R06520, EC 3.1.3.4, 3.1.3.-). Catalysed by sphingosine-1-phosphate phosphotase 2: sppA (DDB_G0272260).
- Phytoceramide => Phytosphingosine. Phytoceramide + H2O <=> Fatty acid + Phytosphingosine (R06528, EC 3.5.1.23). Catalysed by neutral ceramidase: dcd2A, dcd2B.
- Ceramide 1-phosphate => N-Acylsphingosine. Ceramide 1-phosphate + H2O <=> N-Acylsphingosine + Orthophosphate (R06522, EC 3.1.3.4, 3.1.3.-). Catalysed by sphingosine-1-phosphate phosphotase 2: sppA.
- Sphingomyelin => N-Acylsphingosine. Sphingomyelin + H2O <=> N-Acylsphingosine + Choline phosphate (R02541, EC 3.1.4.12). Catalysed by sphingomyelin phosphodiesterase: sgmB (DDB_G0293210), sgmA (DDB_G0270834).
- Digalactosylceramide => Galactosylceramide. Digalactosylceramide + H2O <=> Galactosylceramide + D-Galactose (R04019, EC 3.2.1.22). Catalysed by alpha-galactosidase: melA (DDB_G0271490).
- Glucosylceramide => N-Acylsphingosine. Glucosylceramide + H2O <=> D-Glucose + N-Acylsphingosine (R01498, EC 3.2.1.45). Catalysed by non-lysosomal glucosylceramidase: DDB_G0292446.
- Lactosylceramide => Glucosylceramide. Lactosylceramide + H2O <=> Glucosylceramide + D-Galactose (R03355, EC 3.2.1.23). Catalysed by beta-galactosidase: glb1 (DDB_G0290217).
- Gangliotriaosylceramide-II3 sulfate => Lactosylceramide sulfate. Gangliotriaosylceramide-II3 sulfate + H2O <=> Lactosylceramide sulfate + N-Acetyl-D-galactosamine (R12963, EC 3.2.1.52). Catalysed by hexosaminidase: nagB (DDB_G0282539), nagA (DDB_G0287033), nagD (DDB_G0287659).
- Sphingosine 1-phosphate => Sphingosine. Sphingosine 1-phosphate + H2O <=> Sphingosine + Orthophosphate (R06521, EC 3.1.3.4, 3.1.3.-). Catalysed by sphingosine-1-phosphate phosphotase 2: sppA.
- Globoside => alpha-D-Galactosyl-(1->4)-beta-D-galactosyl-(1->4)-beta-D-glucosyl-(1<->1)-ceramide. alpha-D-Galactosyl-(1->4)-beta-D-galactosyl-(1->4)-beta-D-glucosyl-(1<->1)-ceramide + N-Acetyl-D-galactosamine <=> Globoside + H2O (R04184, EC 3.2.1.52). Catalysed by hexosaminidase: nagB, nagA, nagD.
- alpha-D-Galactosyl-(1->4)-beta-D-galactosyl-(1->4)-beta-D-glucosyl-(1<->1)-ceramide => Lactosylceramide. alpha-D-Galactosyl-(1->4)-beta-D-galactosyl-(1->4)-beta-D-glucosyl-(1<->1)-ceramide + H2O <=> D-Galactose + Lactosylceramide (R03618, EC 3.2.1.22). Catalysed by alpha-galactosidase: melA.
- D-Galactosyl-N-acetyl-D-galactosaminyl-(N-acetylneuraminyl)-D-galactosyl-D-glucosylceramide => N-Acetyl-D-galactosaminyl-(N-acetylneuraminyl)-D-galactosyl-D-glucosylceramide. D-Galactosyl-N-acetyl-D-galactosaminyl-(N-acetylneuraminyl)-D-galactosyl-D-glucosylceramide + H2O <=> N-Acetyl-D-galactosaminyl-(N-acetylneuraminyl)-D-galactosyl-D-glucosylceramide + D-Galactose (R04633, EC 3.2.1.23). Catalysed by beta-galactosidase: glb1.
- N-Acetyl-D-galactosaminyl-(N-acetylneuraminyl)-D-galactosyl-D-glucosylceramide => GM3. N-Acetyl-D-galactosaminyl-(N-acetylneuraminyl)-D-galactosyl-D-glucosylceramide + H2O <=> GM3 + N-Acetyl-D-galactosamine (R04586, EC 3.2.1.52). Catalysed by hexosaminidase: nagB, nagA, nagD.
- GA1 => GA2. GA1 + H2O <=> GA2 + D-Galactose (R05112, EC 3.2.1.23). Catalysed by beta-galactosidase: glb1.
- GA2 => Lactosylceramide. GA2 + H2O <=> Lactosylceramide + N-Acetyl-D-galactosamine (R03492, EC 3.2.1.52). Catalysed by hexosaminidase: nagB, nagA, nagD.
- D-Glucosylsphingosine => Sphingosine. D-Glucosylsphingosine + H2O <=> D-Glucose + Sphingosine (R13178, EC 3.2.1.45). Catalysed by non-lysosomal glucosylceramidase: DDB_G0292446.

[Other genes on the map]
- sapA (DDB_G0284043): saposin [K12382]

[Modules complete in this genome]
- Sphingosine degradation (M00100)
